(S)-3-hydroxy-3-methylglutaryl-CoA degradation in Ophiobolus disseminans

Class: Metabolic intermediate metabolism. Proteins placed by automatic annotation (unreviewed entries).

Sub-pathway: acetoacetate from (S)-3-hydroxy-3-methylglutaryl-CoA
Step 1 of 1: hydroxymethylglutaryl-CoA lyase (EC 4.1.3.4). Genes: CC86DRAFT_354456 (A0A6A6ZTM5), CC86DRAFT_367615 (A0A6A7A8Y2)
  (3S)-3-hydroxy-3-methylglutaryl-CoA = acetoacetate + acetyl-CoA [RHEA:24404]
